MapMan bin: RNA biosynthesis > RNA polymerase II-dependent transcription > transcription initiation > TFIIh basal transcription factor complex > CAK kinase module > scaffolding component TFB3
Species: Oryza brachyantha
Database: MapMan bin assignment (PLAZA 5.0)
Identifier: 15.3.3.5.2.3
Parent bin: RNA biosynthesis > RNA polymerase II-dependent transcription > transcription initiation > TFIIh basal transcription factor complex > CAK kinase module

Genes assigned to this bin (2):
- LOC102713407 (uncharacterized LOC102713407)
- LOC102717716 (uncharacterized LOC102717716)
